Thiamine diphosphate biosynthesis in Desulfosarcina alkanivorans

Class: Cofactor biosynthesis. Proteins placed by automatic annotation (unreviewed entries).

Sub-pathway: 4-methyl-5-(2-phosphoethyl)-thiazole from 5-(2-hydroxyethyl)-4-methylthiazole
Step 1 of 1: hydroxyethylthiazole kinase (EC 2.7.1.50). Genes: thiM (DSCA_24670, A0A5K7YV26)
  5-(2-hydroxyethyl)-4-methylthiazole + ATP = 4-methyl-5-(2-phosphooxyethyl)-thiazole + ADP + H(+) [RHEA:24212]

Sub-pathway: thiamine phosphate from 4-amino-2-methyl-5-diphosphomethylpyrimidine and 4-methyl-5-(2-phosphoethyl)-thiazole
Step 1 of 1: thiamine phosphate synthase (EC 2.5.1.3). Genes: thiE-2 (DSCA_27040, A0A5K7YR52)
  4-methyl-5-(2-phosphooxyethyl)-thiazole + 4-amino-2-methyl-5-(diphosphooxymethyl)pyrimidine + H(+) = thiamine phosphate + diphosphate [RHEA:22328]
  2-(2-carboxy-4-methylthiazol-5-yl)ethyl phosphate + 4-amino-2-methyl-5-(diphosphooxymethyl)pyrimidine + 2 H(+) = thiamine phosphate + CO2 + diphosphate [RHEA:47848]
  2-[(2R,5Z)-2-carboxy-4-methylthiazol-5(2H)-ylidene]ethyl phosphate + 4-amino-2-methyl-5-(diphosphooxymethyl)pyrimidine + 2 H(+) = thiamine phosphate + CO2 + diphosphate [RHEA:47844]

Sub-pathway: thiamine diphosphate from thiamine phosphate
Step 1 of 1: thiamine-phosphate kinase (EC 2.7.4.16). Genes: thiL (DSCA_01630, A0A5K7YCA9)
  thiamine phosphate + ATP = thiamine diphosphate + ADP [RHEA:15913]

Not placed at a step:
Member: phosphomethylpyrimidine synthase (EC 4.1.99.17). Genes: thiC_1 (DSCA_59030, A0A5K7YVD7)
  5-amino-1-(5-phospho-beta-D-ribosyl)imidazole + S-adenosyl-L-methionine = 4-amino-2-methyl-5-(phosphooxymethyl)pyrimidine + CO + 5'-deoxyadenosine + formate + L-methionine + 3 H(+) [RHEA:24840]
Member: thiazole synthase (EC 2.8.1.10). Genes: thiG (DSCA_59000, A0A5K7YUJ9)
  [ThiS sulfur-carrier protein]-C-terminal-Gly-aminoethanethioate + 2-iminoacetate + 1-deoxy-D-xylulose 5-phosphate = [ThiS sulfur-carrier protein]-C-terminal Gly-Gly + 2-[(2R,5Z)-2-carboxy-4-methylthiazol-5(2H)-ylidene]ethyl phosphate + 2 H2O + H(+) [RHEA:26297]
Other members. Genes: DSCA_56110 (A0A5K7YX61)
